Pathway: Pentose phosphate pathway - Bosea vaviloviae
KEGG pathway bvv00030
Organism: Bosea vaviloviae (Prokaryotes > Bacteria > Alphaproteobacteria > Allobosea)
Derived from the reference map by orthology, which does not show that the pathway is active here.
Class: Metabolism > Carbohydrate metabolism

The pentose phosphate pathway is a process of glucose turnover that produces NADPH as reducing equivalents and pentoses as essential parts of nucleotides. There are two different phases in the pathway. One is irreversible oxidative phase in which glucose-6P is converted to ribulose-5P by oxidative decarboxylation, and NADPH is generated. The other is reversible non-oxidative phase in which phosphorylated sugars are interconverted to generate xylulose-5P, ribulose-5P, and ribose-5P. Phosphoribosyl pyrophosphate (PRPP) formed from ribose-5P is an activated compound used in the biosynthesis of histidine and purine/pyrimidine nucleotides. This pathway map also shows the Entner-Doudoroff pathway where 6-P-gluconate is dehydrated and then cleaved into pyruvate and glyceraldehyde-3P.

Pentose phosphate pathway (Pentose phosphate cycle) (module M00004, complete in this genome):
Step 1: beta-D-Glucose 6-phosphate => D-Glucono-1,5-lactone 6-phosphate. beta-D-Glucose 6-phosphate + NADP+ <=> D-Glucono-1,5-lactone 6-phosphate + NADPH + H+ (R02736, EC 1.1.1.363, 1.1.1.49). Catalysed by glucose-6-phosphate 1-dehydrogenase: BHK69_10435. Alternatively: beta-D-Glucose 6-phosphate + NAD+ <=> D-Glucono-1,5-lactone 6-phosphate + NADH + H+ (R10907, EC 1.1.1.363). Catalysed by glucose-6-phosphate 1-dehydrogenase: BHK69_10435.
Step 2: D-Glucono-1,5-lactone 6-phosphate => 6-Phospho-D-gluconate. D-Glucono-1,5-lactone 6-phosphate + H2O <=> 6-Phospho-D-gluconate (R02035, EC 3.1.1.31). Catalysed by 6-phosphogluconolactonase: BHK69_10440; 6-phosphogluconolactonase: BHK69_19625.
Step 3: 6-Phospho-D-gluconate => D-Ribulose 5-phosphate. 6-Phospho-D-gluconate + NADP+ <=> D-Ribulose 5-phosphate + CO2 + NADPH + H+ (R01528, EC 1.1.1.44). Catalysed by 6-phosphogluconate dehydrogenase: BHK69_20685. Alternatively: 6-Phospho-D-gluconate + NAD+ <=> D-Ribulose 5-phosphate + CO2 + NADH + H+ (R10221, EC 1.1.1.343). Catalysed by 6-phosphogluconate dehydrogenase: BHK69_20685.
Step 4: D-Ribulose 5-phosphate <=> D-Xylulose 5-phosphate (R01529, EC 5.1.3.1). Catalysed by ribulose-phosphate 3-epimerase: BHK69_24030.
Step 5: From the product of step 3: D-Ribulose 5-phosphate <=> D-Ribose 5-phosphate. D-Ribose 5-phosphate <=> D-Ribulose 5-phosphate (R01056, EC 5.3.1.6). Catalysed by ribose 5-phosphate isomerase A: BHK69_15555; ribose 5-phosphate isomerase B: BHK69_15345.
Step 6: D-Ribose 5-phosphate + D-Xylulose 5-phosphate <=> Sedoheptulose 7-phosphate + D-Glyceraldehyde 3-phosphate. Sedoheptulose 7-phosphate + D-Glyceraldehyde 3-phosphate <=> D-Ribose 5-phosphate + D-Xylulose 5-phosphate (R01641, EC 2.2.1.1). Catalysed by transketolase: BHK69_30485, BHK69_30490, BHK69_28045, BHK69_01915, BHK69_01920, BHK69_07175, BHK69_07180.
Step 7: Sedoheptulose 7-phosphate + D-Glyceraldehyde 3-phosphate <=> D-Erythrose 4-phosphate + D-Fructose 6-phosphate (R08575, EC 2.2.1.2). Catalysed by transaldolase: BHK69_10075.
Step 8: D-Erythrose 4-phosphate + D-Xylulose 5-phosphate <=> D-Fructose 6-phosphate + D-Glyceraldehyde 3-phosphate. D-Fructose 6-phosphate + D-Glyceraldehyde 3-phosphate <=> D-Erythrose 4-phosphate + D-Xylulose 5-phosphate (R01067, EC 2.2.1.1). Catalysed by transketolase: BHK69_30485, BHK69_30490, BHK69_28045, BHK69_01915, BHK69_01920, BHK69_07175, BHK69_07180.
Step 9: D-Fructose 6-phosphate <=> alpha-D-Glucose 6-phosphate. alpha-D-Glucose 6-phosphate <=> D-Fructose 6-phosphate (R13199, EC 5.3.1.9). Catalysed by glucose-6-phosphate isomerase: BHK69_10735.
Step 10: alpha-D-Glucose 6-phosphate <=> beta-D-Glucose 6-phosphate (R02739, EC 5.3.1.9). Catalysed by glucose-6-phosphate isomerase: BHK69_10735.

Further reactions:
D-Fructose 1,6-bisphosphate <=> D-Glyceraldehyde 3-phosphate. D-Fructose 1,6-bisphosphate <=> Glycerone phosphate + D-Glyceraldehyde 3-phosphate (R01068, EC 4.1.2.13). Catalysed by fructose-bisphosphate aldolase, class II: BHK69_28080, BHK69_29550.
2-Dehydro-3-deoxy-6-phospho-D-gluconate <=> D-Glyceraldehyde 3-phosphate + Pyruvate (R05605, EC 4.1.2.14). Catalysed by 2-dehydro-3-deoxyphosphogluconate aldolase / (4S)-4-hydroxy-2-oxoglutarate aldolase: BHK69_10445.
D-Ribose 5-phosphate <=> 5-Phospho-alpha-D-ribose 1-diphosphate. ATP + D-Ribose 5-phosphate <=> AMP + 5-Phospho-alpha-D-ribose 1-diphosphate (R01049, EC 2.7.6.1). Catalysed by ribose-phosphate pyrophosphokinase: BHK69_26870.
2-Dehydro-3-deoxy-D-gluconate => 2-Dehydro-3-deoxy-6-phospho-D-gluconate. ATP + 2-Dehydro-3-deoxy-D-gluconate <=> ADP + 2-Dehydro-3-deoxy-6-phospho-D-gluconate (R01541, EC 2.7.1.45). Catalysed by 2-dehydro-3-deoxygluconokinase: BHK69_27155.
D-Fructose 1,6-bisphosphate => D-Fructose 6-phosphate. D-Fructose 1,6-bisphosphate + H2O <=> D-Fructose 6-phosphate + Orthophosphate (R00762, EC 3.1.3.11). Catalysed by fructose-1,6-bisphosphatase II / sedoheptulose-1,7-bisphosphatase: BHK69_17295.
alpha-D-Glucose 6-phosphate <=> beta-D-Fructose 6-phosphate (R02740, EC 5.3.1.9). Catalysed by glucose-6-phosphate isomerase: BHK69_10735.
D-Gluconic acid => 6-Phospho-D-gluconate. ATP + D-Gluconic acid <=> ADP + 6-Phospho-D-gluconate (R01737, EC 2.7.1.12). Catalysed by gluconokinase: BHK69_20680.
D-Gluconic acid => 2-Keto-D-gluconic acid. D-Gluconic acid + FAD <=> 2-Keto-D-gluconic acid + FADH2 (R01741, EC 1.1.99.3). Catalysed by gluconate 2-dehydrogenase alpha chain: BHK69_07630; gluconate 2-dehydrogenase gamma chain: BHK69_07625.
D-Glycerate => 2-Phospho-D-glycerate. D-Glycerate + ATP <=> 2-Phospho-D-glycerate + ADP (R08572, EC 2.7.1.165). Catalysed by glycerate 2-kinase: BHK69_01305.
D-Glucono-1,5-lactone => D-Gluconic acid. D-Glucono-1,5-lactone + H2O <=> D-Gluconic acid (R01519, EC 3.1.1.17). Catalysed by gluconolactonase: BHK69_13705, BHK69_27350, BHK69_03455.
D-Ribose <=> D-Ribose 5-phosphate. ATP + D-Ribose <=> ADP + D-Ribose 5-phosphate (R01051, EC 2.7.1.15). Catalysed by ribokinase: BHK69_05950.
alpha-D-Ribose 1-phosphate <=> D-Ribose 5-phosphate (R01057, EC 5.4.2.2, 5.4.2.7). Catalysed by phosphoglucomutase: BHK69_27575; phosphopentomutase: BHK69_09960; phosphomannomutase / phosphoglucomutase: BHK69_05960.
2-Deoxy-D-ribose 1-phosphate <=> 2-Deoxy-D-ribose 5-phosphate (R02749, EC 5.4.2.7). Catalysed by phosphopentomutase: BHK69_09960.
2-Deoxy-D-ribose 5-phosphate <=> D-Glyceraldehyde 3-phosphate. 2-Deoxy-D-ribose 5-phosphate <=> D-Glyceraldehyde 3-phosphate + Acetaldehyde (R01066, EC 4.1.2.4). Catalysed by deoxyribose-phosphate aldolase: BHK69_08525.
Deoxyribose <=> 2-Deoxy-D-ribose 5-phosphate. 2-Deoxy-D-ribose 5-phosphate + ADP <=> Deoxyribose + ATP (R02750, EC 2.7.1.15). Catalysed by ribokinase: BHK69_05950.
D-Ribose 1,5-bisphosphate => 5-Phospho-alpha-D-ribose 1-diphosphate. D-Ribose 1,5-bisphosphate + ATP <=> 5-Phospho-alpha-D-ribose 1-diphosphate + ADP (R06836, EC 2.7.4.23). Catalysed by ribose 1,5-bisphosphokinase: BHK69_29195.

Modules complete in this genome:
Glucuronate degradation, glucuronate => pyruvate + glyceraldehyde-3P (M00061)
Pentose phosphate pathway (Pentose phosphate cycle) (M00004)
PRPP biosynthesis, ribose-5P => PRPP (M00005)
Pentose phosphate pathway, oxidative phase, glucose-6P => ribulose-5P (M00006)
Pentose phosphate pathway, non-oxidative phase, fructose-6P => ribose-5P (M00007)
